Organism: Actinobaculum massiliense ACS-171-V-Col2. Proteins placed by automatic annotation (unreviewed entries).

Other members. Genes: HMPREF9233_00035 (K9EYB1)

Pathway: trehalose biosynthesis (glycan biosynthesis) in Actinobaculum massiliense ACS-171-V-Col2.
